Organism: Epilithonimonas lactis. Proteins placed by automatic annotation (unreviewed entries).

Member: D-alanine--D-alanine ligase (EC 6.3.2.4). Genes: ddl (IO89_13835, A0A085BFM8)
  2 D-alanine + ATP = D-alanyl-D-alanine + ADP + phosphate + H(+) [RHEA:11224]
Member: UDP-N-acetylmuramate dehydrogenase (EC 1.3.1.98). Genes: murB (IO89_13530, A0A085BFH5)
  UDP-N-acetyl-alpha-D-muramate + NADP(+) = UDP-N-acetyl-3-O-(1-carboxyvinyl)-alpha-D-glucosamine + NADPH + H(+) [RHEA:12248]
Member: glutamate racemase (EC 5.1.1.3). Genes: murI (IO89_09095, A0A085BI11)
  L-glutamate = D-glutamate [RHEA:12813]
Member: UDP-N-acetylmuramoyl-L-alanine--D-glutamate ligase (EC 6.3.2.9). Genes: murD (IO89_04375, A0A085BMW6)
  UDP-N-acetyl-alpha-D-muramoyl-L-alanine + D-glutamate + ATP = UDP-N-acetyl-alpha-D-muramoyl-L-alanyl-D-glutamate + ADP + phosphate + H(+) [RHEA:16429]
Member: UDP-N-acetylglucosamine 1-carboxyvinyltransferase (EC 2.5.1.7). Genes: murA (IO89_13560, A0A085BFI0)
  phosphoenolpyruvate + UDP-N-acetyl-alpha-D-glucosamine = UDP-N-acetyl-3-O-(1-carboxyvinyl)-alpha-D-glucosamine + phosphate [RHEA:18681]
Member: UDP-N-acetylmuramate--L-alanine ligase (EC 6.3.2.8). Genes: murC (IO89_04395, A0A085BMX0)
  UDP-N-acetyl-alpha-D-muramate + L-alanine + ATP = UDP-N-acetyl-alpha-D-muramoyl-L-alanine + ADP + phosphate + H(+) [RHEA:23372]
Member: UDP-N-acetylmuramoyl-L-alanyl-D-glutamate--2,6-diaminopimelate ligase (EC 6.3.2.13). Genes: murE (IO89_04365, A0A085BMW4)
  UDP-N-acetyl-alpha-D-muramoyl-L-alanyl-D-glutamate + meso-2,6-diaminopimelate + ATP = UDP-N-acetyl-alpha-D-muramoyl-L-alanyl-gamma-D-glutamyl-meso-2,6-diaminopimelate + ADP + phosphate + H(+) [RHEA:23676]
Member: peptidoglycan glycosyltransferase (EC 2.4.99.28). Genes: mtgA (IO89_07805, A0A085BHD6)
  [GlcNAc-(1->4)-Mur2Ac(oyl-L-Ala-gamma-D-Glu-L-Lys-D-Ala-D-Ala)](n)-di-trans,octa-cis-undecaprenyl diphosphate + beta-D-GlcNAc-(1->4)-Mur2Ac(oyl-L-Ala-gamma-D-Glu-L-Lys-D-Ala-D-Ala)-di-trans,octa-cis-undecaprenyl diphosphate = [GlcNAc-(1->4)-Mur2Ac(oyl-L-Ala-gamma-D-Glu-L-Lys-D-Ala-D-Ala)](n+1)-di-trans,octa-cis-undecaprenyl diphosphate + di-trans,octa-cis-undecaprenyl diphosphate + H(+) [RHEA:23708]
Member: UDP-N-acetylmuramoyl-tripeptide--D-alanyl-D-alanine ligase (EC 6.3.2.10). Genes: murF (IO89_09415, A0A085BI70)
  D-alanyl-D-alanine + UDP-N-acetyl-alpha-D-muramoyl-L-alanyl-gamma-D-glutamyl-meso-2,6-diaminopimelate + ATP = UDP-N-acetyl-alpha-D-muramoyl-L-alanyl-gamma-D-glutamyl-meso-2,6-diaminopimeloyl-D-alanyl-D-alanine + ADP + phosphate + H(+) [RHEA:28374]
Member: phospho-N-acetylmuramoyl-pentapeptide-transferase (EC 2.7.8.13). Genes: mraY (IO89_04370, A0A085BMW5)
  UDP-N-acetyl-alpha-D-muramoyl-L-alanyl-gamma-D-glutamyl-meso-2,6-diaminopimeloyl-D-alanyl-D-alanine + di-trans,octa-cis-undecaprenyl phosphate = di-trans,octa-cis-undecaprenyl diphospho-N-acetyl-alpha-D-muramoyl-L-alanyl-D-glutamyl-meso-2,6-diaminopimeloyl-D-alanyl-D-alanine + UMP [RHEA:28386]
Member: undecaprenyldiphospho-muramoylpentapeptide beta-N-acetylglucosaminyltransferase (EC 2.4.1.227). Genes: murG (IO89_04385, A0A085BMW8)
  di-trans,octa-cis-undecaprenyl diphospho-N-acetyl-alpha-D-muramoyl-L-alanyl-D-glutamyl-meso-2,6-diaminopimeloyl-D-alanyl-D-alanine + UDP-N-acetyl-alpha-D-glucosamine = di-trans,octa-cis-undecaprenyl diphospho-[N-acetyl-alpha-D-glucosaminyl-(1->4)]-N-acetyl-alpha-D-muramoyl-L-alanyl-D-glutamyl-meso-2,6-diaminopimeloyl-D-alanyl-D-alanine + UDP + H(+) [RHEA:31227]
Other members. Genes: IO89_13105 (A0A085BF99)

Pathway: peptidoglycan biosynthesis (cell wall biogenesis) in Epilithonimonas lactis.
